One subsystem of AGORA2 Oceanobacillus jeddahense S5, a genome-scale metabolic model of Oceanobacillus jeddahense S5, version 2.01: 9 reactions and 10 genes.
Reactions are grouped by the subsystem they have in other AGORA2 strains.

1. 5aizc decarboxylase, EC 4.1.1.21
   5-amino-1-(5-phospho-D-ribosyl)imidazole-4-carboxylate + H+ → 5-amino-1-(5-phospho-D-ribosyl)imidazole + CO2  (cytoplasm)
   Genes: (BN986_RS23480 and BN986_RS23475) or BN986_RS23475 or BN986_RS23480

2. adenosine hydrolase, EC 3.2.2.8
   Adenosine + H2O → Adenine + D-ribose  (cytoplasm)
   Genes: BN986_RS04570 or BN986_RS02315 or BN986_RS20845

3. Purine-Nucleoside Phosphorylase (Deoxyadenosine), EC 2.4.2.1
   2-deoxyadenosine + phosphate ⇌ 2-Deoxy-D-ribose 1-phosphate + Adenine  (cytoplasm)
   Genes: BN986_RS05885 or BN986_RS07510

4. Purine-Nucleoside Phosphorylase (Deoxyguanosine), EC 2.4.2.1, 2.4.2.4
   Deoxyguanosine + phosphate ⇌ 2-Deoxy-D-ribose 1-phosphate + Guanine  (cytoplasm)
   Genes: BN986_RS07510 or BN986_RS05885

5. Purine-Nucleoside Phosphorylase (Deoxyinosine), EC 2.4.2.1, 2.4.2.4
   Deoxyinosine + phosphate ⇌ 2-Deoxy-D-ribose 1-phosphate + Hypoxanthine  (cytoplasm)
   Genes: BN986_RS07510 or BN986_RS05885

6. Purine-Nucleoside Phosphorylase (Inosine), EC 2.4.2.1, 2.4.2.15
   Inosine + phosphate ⇌ Hypoxanthine + alpha-D-Ribose 1-phosphate  (cytoplasm)
   Genes: BN986_RS07510 or BN986_RS05885

7. Purine-Nucleoside Phosphorylase (Guanosine), EC 2.4.2.1, 2.4.2.15
   Guanosine + phosphate ⇌ Guanine + alpha-D-Ribose 1-phosphate  (cytoplasm)
   Genes: BN986_RS05885 or BN986_RS07510

8. Guanine Deaminase, EC 3.5.4.3
   Guanine + H2O + H+ → Ammonium + Xanthine  (cytoplasm)
   Genes: BN986_RS08455

9. Xanthine phosphoribosyltransferase, reversible, EC 2.4.2.22, 2.4.2.8
   Diphosphate + Xanthosine 5-phosphate ⇌ 5-Phospho-alpha-D-ribose 1-diphosphate + Xanthine  (cytoplasm)
   Genes: BN986_RS00105 or BN986_RS16655

Genes: BN986_RS23480, BN986_RS23475, BN986_RS04570, BN986_RS02315, BN986_RS20845, BN986_RS08455, BN986_RS05885, BN986_RS07510, BN986_RS00105, BN986_RS16655

Subsystem: Purine catabolism